Fe-Mo cofactor biosynthesis in Parafrankia soli

Class: Cofactor biosynthesis. Proteins placed by automatic annotation (unreviewed entries).

Other members. Genes: BBK14_09050 (A0A1S1P9P8), BBK14_09085 (A0A1S1PD61), BBK14_09055 (A0A1S1PHY9)
